Propanoate degradation in Allochromatium palmeri

Class: Organic acid metabolism. Proteins placed by automatic annotation (unreviewed entries).

Member: methylisocitrate lyase (EC 4.1.3.30). Genes: prpB (GJ668_14545, A0A6N8EIZ0)
  (2S,3R)-3-hydroxybutane-1,2,3-tricarboxylate = pyruvate + succinate [RHEA:16809]
